Organism: Echeneis naucrates. Proteins placed by automatic annotation (unreviewed entries).

Member: aldose 1-epimerase (EC 5.1.3.3). Genes: galm (A0A665UPI3)
  alpha-D-glucose = beta-D-glucose [RHEA:10264]
  alpha-D-galactose = beta-D-galactose [RHEA:28675]
Member: hexokinase (EC 2.7.1.1); glucokinase (EC 2.7.1.2). Genes: LOC115054057 (A0A665T300), hk1 (A0A665U9X4), LOC115041129 (A0A665UPV0), LOC115054421 (A0A665VFV0)
  D-glucose + ATP = D-glucose 6-phosphate + ADP + H(+) [RHEA:17825]
  a D-hexose + ATP = a D-hexose 6-phosphate + ADP + H(+) [RHEA:22740]
Member: hexokinase (EC 2.7.1.1); glucokinase (EC 2.7.1.2). Genes: hk1 (A0A665UB32), LOC115041129 (A0A665UMH2), LOC115054421 (A0A665VFP2), gck (A0A665WM82), hk2 (A0A665WYE0)
  D-glucose + ATP = D-glucose 6-phosphate + ADP + H(+) [RHEA:17825]
  a D-hexose + ATP = a D-hexose 6-phosphate + ADP + H(+) [RHEA:22740]
  D-fructose + ATP = D-fructose 6-phosphate + ADP + H(+) [RHEA:16125]
Member: hexokinase (EC 2.7.1.1); glucokinase (EC 2.7.1.2). Genes: gck (A0A665WM77)
  D-glucose + ATP = D-glucose 6-phosphate + ADP + H(+) [RHEA:17825]
  a D-hexose + ATP = a D-hexose 6-phosphate + ADP + H(+) [RHEA:22740]
  D-fructose + ATP = D-fructose 6-phosphate + ADP + H(+) [RHEA:16125]
  D-mannose + ATP = D-mannose 6-phosphate + ADP + H(+) [RHEA:11028]

Pathway: hexose metabolism (carbohydrate metabolism) in Echeneis naucrates.
